# Cell cycle organisation > mitosis and meiosis > meiotic recombination > meiotic crossover > class I interference-sensitive crossover pathway > accessory protein (SPO22/ZIP4)

Organism: Pisum sativum
Source: MapMan bin assignment (PLAZA 5.0)

Genes assigned to this bin (1):
- Psat3g100880

Identifier: 13.3.5.5.1.5
Parent bin: Cell cycle organisation > mitosis and meiosis > meiotic recombination > meiotic crossover > class I interference-sensitive crossover pathway
